Organism: Listeria grandensis FSL F6-0971. Proteins placed by automatic annotation (unreviewed entries).

Sub-pathway: L-histidine from 5-phospho-alpha-D-ribose 1-diphosphate
Step 1 of 9: ATP phosphoribosyltransferase (EC 2.4.2.17). Genes: hisG (PGRAN_06386, W7BUF8)
  1-(5-phospho-beta-D-ribosyl)-ATP + diphosphate = 5-phospho-alpha-D-ribose 1-diphosphate + ATP [RHEA:18473]
Step 2 of 9: phosphoribosyl-ATP diphosphatase (EC 3.6.1.31). Genes: hisE (PGRAN_06341, W7BLP1)
  1-(5-phospho-beta-D-ribosyl)-ATP + H2O = 1-(5-phospho-beta-D-ribosyl)-5'-AMP + diphosphate + H(+) [RHEA:22828]
Step 3 of 9: phosphoribosyl-AMP cyclohydrolase (EC 3.5.4.19); phosphoribosyl-ATP diphosphatase (EC 3.6.1.31). Genes: hisI (PGRAN_06346, W7BDE9)
  1-(5-phospho-beta-D-ribosyl)-5'-AMP + H2O = 1-(5-phospho-beta-D-ribosyl)-5-[(5-phospho-beta-D-ribosylamino)methylideneamino]imidazole-4-carboxamide [RHEA:20049]
  1-(5-phospho-beta-D-ribosyl)-ATP + H2O = 1-(5-phospho-beta-D-ribosyl)-5'-AMP + diphosphate + H(+) [RHEA:22828]
Step 5 of 9: imidazole glycerol-phosphate synthase (EC 4.3.2.10). Genes: hisF (PGRAN_06351, W7BUF3)
  5-[(5-phospho-1-deoxy-D-ribulos-1-ylimino)methylamino]-1-(5-phospho-beta-D-ribosyl)imidazole-4-carboxamide + L-glutamine = D-erythro-1-(imidazol-4-yl)glycerol 3-phosphate + 5-amino-1-(5-phospho-beta-D-ribosyl)imidazole-4-carboxamide + L-glutamate + H(+) [RHEA:24793]
Step 5 of 9: imidazole glycerol-phosphate synthase (EC 4.3.2.10); glutaminase (EC 3.5.1.2). Genes: hisH (PGRAN_06371, W7BGK5)
  5-[(5-phospho-1-deoxy-D-ribulos-1-ylimino)methylamino]-1-(5-phospho-beta-D-ribosyl)imidazole-4-carboxamide + L-glutamine = D-erythro-1-(imidazol-4-yl)glycerol 3-phosphate + 5-amino-1-(5-phospho-beta-D-ribosyl)imidazole-4-carboxamide + L-glutamate + H(+) [RHEA:24793]
  L-glutamine + H2O = L-glutamate + NH4(+) [RHEA:15889]
Step 6 of 9: imidazoleglycerol-phosphate dehydratase (EC 4.2.1.19). Genes: hisB (PGRAN_06376, W7BLP7)
  D-erythro-1-(imidazol-4-yl)glycerol 3-phosphate = 3-(imidazol-4-yl)-2-oxopropyl phosphate + H2O [RHEA:11040]
Step 7 of 9: histidinol-phosphate transaminase (EC 2.6.1.9). Genes: hisC (PGRAN_06336, W7BGK1), hisC (PGRAN_01325, W7BIA3)
  L-histidinol phosphate + 2-oxoglutarate = 3-(imidazol-4-yl)-2-oxopropyl phosphate + L-glutamate [RHEA:23744]
Step 8 of 9: histidinol-phosphatase (EC 3.1.3.15). Genes: PGRAN_06396 (W7BGL1)
  L-histidinol phosphate + H2O = L-histidinol + phosphate [RHEA:14465]
Step 9 of 9: histidinol dehydrogenase (EC 1.1.1.23). Genes: hisD (PGRAN_06381, W7BDF1)
  L-histidinol + 2 NAD(+) + H2O = L-histidine + 2 NADH + 3 H(+) [RHEA:20641]

Not placed at a step:
Other members. Genes: hisZ (PGRAN_06391, W7B9G7)

Pathway: L-histidine biosynthesis (amino-acid biosynthesis) in Listeria grandensis FSL F6-0971.
